L-histidine biosynthesis in Pseudonocardia hierapolitana

Class: Amino-acid biosynthesis. Proteins placed by automatic annotation (unreviewed entries).

Sub-pathway: L-histidine from 5-phospho-alpha-D-ribose 1-diphosphate
Step 1 of 9: ATP phosphoribosyltransferase (EC 2.4.2.17). Genes: hisG (FHX44_117501, A0A561T362)
  1-(5-phospho-beta-D-ribosyl)-ATP + diphosphate = 5-phospho-alpha-D-ribose 1-diphosphate + ATP [RHEA:18473]
Step 2 of 9: phosphoribosyl-ATP diphosphatase (EC 3.6.1.31). Genes: hisE (FHX44_117502, A0A561T363)
  1-(5-phospho-beta-D-ribosyl)-ATP + H2O = 1-(5-phospho-beta-D-ribosyl)-5'-AMP + diphosphate + H(+) [RHEA:22828]
Step 3 of 9: phosphoribosyl-AMP cyclohydrolase (EC 3.5.4.19); phosphoribosyl-ATP diphosphatase (EC 3.6.1.31). Genes: hisI (FHX44_118398, A0A561T5T5)
  1-(5-phospho-beta-D-ribosyl)-5'-AMP + H2O = 1-(5-phospho-beta-D-ribosyl)-5-[(5-phospho-beta-D-ribosylamino)methylideneamino]imidazole-4-carboxamide [RHEA:20049]
  1-(5-phospho-beta-D-ribosyl)-ATP + H2O = 1-(5-phospho-beta-D-ribosyl)-5'-AMP + diphosphate + H(+) [RHEA:22828]
Step 4 of 9: 1-(5-phosphoribosyl)-5-[(5-phosphoribosylamino)methylideneamino]imidazole-4-carboxamide isomerase (EC 5.3.1.16). Genes: hisA (FHX44_118400, A0A561T5Q9)
  1-(5-phospho-beta-D-ribosyl)-5-[(5-phospho-beta-D-ribosylamino)methylideneamino]imidazole-4-carboxamide = 5-[(5-phospho-1-deoxy-D-ribulos-1-ylimino)methylamino]-1-(5-phospho-beta-D-ribosyl)imidazole-4-carboxamide [RHEA:15469]
Step 5 of 9: imidazole glycerol-phosphate synthase (EC 4.3.2.10). Genes: hisF (FHX44_118399, A0A561T5R2)
  5-[(5-phospho-1-deoxy-D-ribulos-1-ylimino)methylamino]-1-(5-phospho-beta-D-ribosyl)imidazole-4-carboxamide + L-glutamine = D-erythro-1-(imidazol-4-yl)glycerol 3-phosphate + 5-amino-1-(5-phospho-beta-D-ribosyl)imidazole-4-carboxamide + L-glutamate + H(+) [RHEA:24793]
Step 5 of 9: imidazole glycerol-phosphate synthase (EC 4.3.2.10); glutaminase (EC 3.5.1.2). Genes: FHX44_118401 (A0A561T5R4)
  5-[(5-phospho-1-deoxy-D-ribulos-1-ylimino)methylamino]-1-(5-phospho-beta-D-ribosyl)imidazole-4-carboxamide + L-glutamine = D-erythro-1-(imidazol-4-yl)glycerol 3-phosphate + 5-amino-1-(5-phospho-beta-D-ribosyl)imidazole-4-carboxamide + L-glutamate + H(+) [RHEA:24793]
  L-glutamine + H2O = L-glutamate + NH4(+) [RHEA:15889]
Step 6 of 9: imidazoleglycerol-phosphate dehydratase (EC 4.2.1.19). Genes: hisB (FHX44_118403, A0A561T5R7)
  D-erythro-1-(imidazol-4-yl)glycerol 3-phosphate = 3-(imidazol-4-yl)-2-oxopropyl phosphate + H2O [RHEA:11040]
Step 7 of 9: histidinol-phosphate transaminase (EC 2.6.1.9). Genes: hisC (FHX44_118404, A0A561T5S1)
  L-histidinol phosphate + 2-oxoglutarate = 3-(imidazol-4-yl)-2-oxopropyl phosphate + L-glutamate [RHEA:23744]
Step 8 of 9: histidinol-phosphatase (EC 3.1.3.15). Genes: FHX44_114474 (A0A561SUL7)
  L-histidinol phosphate + H2O = L-histidinol + phosphate [RHEA:14465]
Step 9 of 9: histidinol dehydrogenase (EC 1.1.1.23). Genes: FHX44_115682 (A0A561SY04), hisD (FHX44_118405, A0A561T5R1)
  L-histidinol + 2 NAD(+) + H2O = L-histidine + 2 NADH + 3 H(+) [RHEA:20641]

Not placed at a step:
Other members. Genes: FHX44_115693 (A0A561SY19)
